Isopentenyl diphosphate biosynthesis via mevalonate pathway in Melittangium boletus DSM 14713

Class: Isoprenoid biosynthesis. Proteins placed by automatic annotation (unreviewed entries).

Other members. Genes: MEBOL_005714 (A0A250ILU4), MEBOL_005716 (A0A250ILY4)
